Path2Models BMID000000140783: Reactions with no subsystem (part 2 of 8)
Organism: Cupriavidus taiwanensis LMG 19424
987 reactions and 961 genes.

115. MNXR36765_i, EC 2.1.1.131
   2 H(+) + precorrin-4(8-) + S-adenosyl-L-homocysteine <-> S-adenosyl-L-methionine + precorrin-3B  (intracellular)

116. MNXR37261_i, EC 1.14.13.83
   H2O + NAD(+) + precorrin-3B <-> H(+) + NADH(2-) + precorrin-3A(7-) + dioxygen  (intracellular)

117. RXN66-479
   phytenal: C20H38O + NAD(+) + H2O <-> phytenate: C20H37O2 + NADH(2-) + 2 H(+)  (intracellular)
   Genes: MetaCyc_GJNE_4799_MONOMER or MetaCyc_GJNE_4811_MONOMER or MetaCyc_GJNE_4855_MONOMER or MetaCyc_GJNE_718_MONOMER or MetaCyc_GJNE_1410_MONOMER or MetaCyc_GJNE_2797_MONOMER

118. MNXR62414_i, EC 1.2.1.3
   2 H(+) + NADH(2-) + (2-trans-6-trans)-farnesoate <-> (2E,6E)-farnesal + H2O + NAD(+)  (intracellular)
   Genes: MetaCyc_GJNE_1218_MONOMER

119. MNXR64144_i, EC 1.2.1.-
   H2O + fatty aldehyde + NAD(+) <-> 2 H(+) + NADH(2-) + a 2,3,4-saturated fatty acid  (intracellular)
   Genes: MetaCyc_GJNE_1218_MONOMER

120. MNXR61858_i, EC 6.2.1.3
   diphosphate(3-) + AMP + a 2,3,4-saturated fatty acyl CoA <-> CoA + ATP + a 2,3,4-saturated fatty acid  (intracellular)
   Genes: MetaCyc_GJNE_3707_MONOMER or MetaCyc_GJNE_3804_MONOMER or MetaCyc_GJNE_4369_MONOMER or MetaCyc_GJNE_1440_MONOMER or MetaCyc_GJNE_3757_MONOMER or MetaCyc_GJNE_2276_MONOMER or MetaCyc_GJNE_2738_MONOMER

121. MNXR64197_i, EC 3.1.2.2
   H2O + a 2,3,4-saturated fatty acyl CoA <-> H(+) + CoA + a 2,3,4-saturated fatty acid  (intracellular)

122. MNXR24001_i, EC 1.2.1.3
   H2O + NAD(+) + 3-dimethylsulfoniopropionaldehyde <-> 2 H(+) + NADH(2-) + S,S-dimethyl-beta-propiothetin  (intracellular)
   Genes: MetaCyc_GJNE_1218_MONOMER or MetaCyc_GJNE_4799_MONOMER or MetaCyc_GJNE_4811_MONOMER or MetaCyc_GJNE_4855_MONOMER or MetaCyc_GJNE_718_MONOMER or MetaCyc_GJNE_1410_MONOMER or MetaCyc_GJNE_2797_MONOMER

123. MNXR22555_i, EC 1.2.1.3
   H2O + D-glyceraldehyde 3-phosphate + NAD(+) <-> 2 H(+) + NADH(2-) + 3-phospho-D-glycerate  (intracellular)
   Genes: MetaCyc_GJNE_1218_MONOMER or MetaCyc_GJNE_4799_MONOMER or MetaCyc_GJNE_4811_MONOMER or MetaCyc_GJNE_4855_MONOMER or MetaCyc_GJNE_718_MONOMER or MetaCyc_GJNE_1410_MONOMER or MetaCyc_GJNE_2797_MONOMER

124. MNXR62829_i, EC 1.14.13.-
   2 H(+) + NADH(2-) + dioxygen + 2,3-dihydroxybenzoate <-> CO(2) + pyrogallol + H2O + NAD(+)  (intracellular)

125. 1,2,3-Trihydroxybenzene:oxygen 1,2-oxidoreductase (decyclizing) (MNXR56774_i), EC 1.13.11.35
   2 H(+) + (3E)-2-oxohex-3-enedioate <-> pyrogallol + dioxygen  (intracellular)

126. MNXR62827_i, EC 1.13.11.-
   H(+) + 2-hydroxy-6-oxo-6-(2,3-dihydroxyphenyl)-hexa-2,4-dienoate <-> dioxygen + 2,2',3,3'-tetrahydroxybiphenyl  (intracellular)

127. MNXR62826_i, EC 1.14.13.-
   H2O + NAD(+) + 2,2',3,3'-tetrahydroxybiphenyl <-> H(+) + NADH(2-) + biphenyl-2,2',3-triol + dioxygen  (intracellular)

128. MNXR62815_i, EC 1.14.13.44
   H2O + biphenyl-2,2',3-triol + NAD(+) <-> H(+) + NADH(2-) + dioxygen + biphenyl-2,2'-diol  (intracellular)

129. MNXR21503_i
   H(+) + NADH(2-) + 3-dehydrocholate <-> isocholate + NAD(+)  (intracellular)

130. RXN-13872
   NAD(+) <-> cyclic ADP-ribose: C15H20N5O13P2 + nicotinamide  (intracellular)

131. RXN-13873
   cyclic ADP-ribose: C15H20N5O13P2 + H2O <-> ADP-D-ribose + H(+)  (intracellular)

132. MNXR37719_i, EC 1.5.1.-
   5,6,7,8-tetrahydrobiopterin + NAD(+) <-> H(+) + NADH(2-) + 7,8-dihydrobiopterin  (intracellular)

133. MNXR37718_i, EC 4.2.1.96
   4a-hydroxytetrahydrobiopterin <-> H2O + 7,8-dihydrobiopterin  (intracellular)
   Genes: MetaCyc_GJNE_372_MONOMER or MetaCyc_GJNE_3137_MONOMER

134. MNXR22364_i, EC 1.2.1.-
   2 H(+) + NADH(2-) + 3-oxo-24-ethyl-cholest-4-en-26-oate <-> 3-oxo-24-ethyl-26-al-cholest-4-ene + H2O + NAD(+)  (intracellular)

135. MNXR22365_i, EC 1.1.1.-
   H(+) + NADH(2-) + 3-oxo-24-ethyl-26-al-cholest-4-ene <-> 3-oxo-24-ethyl-26-hydroxy-cholest-4-ene + NAD(+)  (intracellular)

136. MNXR22366_i, EC 1.14.13.-
   H(+) + NADH(2-) + 3-oxo-24-ethyl-cholest-4-ene + dioxygen <-> 3-oxo-24-ethyl-26-hydroxy-cholest-4-ene + H2O + NAD(+)  (intracellular)

137. MNXR22367_i, EC 1.1.1.145
   H(+) + NADH(2-) + 3-oxo-24-ethyl-cholest-5-ene <-> sitosterol + NAD(+)  (intracellular)

138. MNXR23948_i, EC 1.3.1.9
   H(+) + NADH(2-) + a crotonyl-[acp] <-> a butyryl-[acp] + NAD(+)  (intracellular)
   Genes: MetaCyc_GJNE_1382_MONOMER or MetaCyc_GJNE_1943_MONOMER

139. MNXR63792_i, EC 2.3.1.41
   H(+) + a butyryl-[acp] + malonyl-CoA <-> CoA + CO(2) + a 3-oxo-hexanoyl-[acp]  (intracellular)
   Genes: MetaCyc_GJNE_4672_MONOMER or MetaCyc_GJNE_2061_MONOMER or MetaCyc_GJNE_2065_MONOMER

140. MNXR37880_i, EC 2.3.1.41
   CO(2) + a 3-oxo-hexanoyl-[acp] + holo-[acyl-carrier protein] <-> a butyryl-[acp] + a malonyl-[acp]  (intracellular)
   Genes: MetaCyc_GJNE_4672_MONOMER or MetaCyc_GJNE_2061_MONOMER or MetaCyc_GJNE_2065_MONOMER

141. MNXR37883_i, EC 2.3.1.41
   CO(2) + a 3-oxo-dodecanoyl-[acp] + holo-[acyl-carrier protein] <-> a decanoyl-[acp] + a malonyl-[acp]  (intracellular)
   Genes: MetaCyc_GJNE_4672_MONOMER or MetaCyc_GJNE_2061_MONOMER or MetaCyc_GJNE_2065_MONOMER

142. MNXR63795_i, EC 2.3.1.41
   H(+) + a decanoyl-[acp] + malonyl-CoA <-> CoA + CO(2) + a 3-oxo-dodecanoyl-[acp]  (intracellular)
   Genes: MetaCyc_GJNE_4672_MONOMER or MetaCyc_GJNE_2061_MONOMER or MetaCyc_GJNE_2065_MONOMER

143. MNXR23874_i, EC 1.1.1.100
   H(+) + NADPH + a 3-oxo-dodecanoyl-[acp] <-> a (R)-3-hydroxydodecanoyl-[acp] + NADP(+)  (intracellular)
   Genes: MetaCyc_GJNE_716_MONOMER

144. MNXR23875_i, EC 4.2.1.59
   H2O + a trans dodec-2-enoyl-[acp] <-> a (R)-3-hydroxydodecanoyl-[acp]  (intracellular)

145. 1,5-anhydro-D-mannitol:NADP+ oxidoreductase (MNXR8784_i), EC 1.1.1.292
   H(+) + 1,5-anhydro-D-fructose + NADPH <-> 1,5-anhydro-D-mannitol + NADP(+)  (intracellular)

146. 2-dehydro-D-gluconate:NADP+ 2-oxidoreductase (MNXR1609_i), EC 1.1.1.274
   H(+) + NADPH + 2,5-didehydro-D-gluconate <-> NADP(+) + 2-dehydro-D-gluconate  (intracellular)
   Genes: MetaCyc_GJNE_4483_MONOMER

147. MNXR61626_i, EC 1.1.1.157
   H(+) + NADPH + acetoacetyl-CoA <-> (S)-3-hydroxybutanoyl-CoA(4-) + NADP(+)  (intracellular)
   Genes: MetaCyc_GJNE_222_MONOMER or MetaCyc_GJNE_1074_MONOMER

148. MNXR62429_i, EC 1.1.1.35
   H(+) + NADH(2-) + acetoacetyl-CoA <-> (S)-3-hydroxybutanoyl-CoA(4-) + NAD(+)  (intracellular)
   Genes: MetaCyc_GJNE_3771_MONOMER or MetaCyc_GJNE_4658_MONOMER or MetaCyc_GJNE_5560_MONOMER or MetaCyc_GJNE_402_MONOMER or MetaCyc_GJNE_556_MONOMER or MetaCyc_GJNE_1447_MONOMER or MetaCyc_GJNE_1560_MONOMER

149. MNXR23951_i, EC 1.3.1.9
   H(+) + NADH(2-) + a trans-Δ2-decenoyl-[acp] <-> a decanoyl-[acp] + NAD(+)  (intracellular)
   Genes: MetaCyc_GJNE_1382_MONOMER or MetaCyc_GJNE_1943_MONOMER

150. MNXR23954_i, EC 1.3.1.9
   H(+) + NADH(2-) + a trans hexadecenoyl-[acp] <-> a palmitoyl-[acp] + NAD(+)  (intracellular)
   Genes: MetaCyc_GJNE_1382_MONOMER or MetaCyc_GJNE_1943_MONOMER

151. RXN3O-1803
   a palmitoyl-[acp] + a malonyl-[acp] <-> a 3-oxo-stearoyl-[acp] + CO(2) + holo-[acyl-carrier protein]  (intracellular)
   Genes: MetaCyc_GJNE_4672_MONOMER or MetaCyc_GJNE_2061_MONOMER or MetaCyc_GJNE_2065_MONOMER

152. MNXR63788_i, EC 2.3.1.41
   H(+) + a palmitoyl-[acp] + malonyl-CoA <-> a 3-oxo-stearoyl-[acp] + CoA + CO(2)  (intracellular)
   Genes: MetaCyc_GJNE_4672_MONOMER or MetaCyc_GJNE_2061_MONOMER or MetaCyc_GJNE_2065_MONOMER

153. MNXR23932_i, EC 1.1.1.100
   H(+) + a 3-oxo-stearoyl-[acp] + NADPH <-> a (R)-3-hydroxystearoyl-[acp] + NADP(+)  (intracellular)
   Genes: MetaCyc_GJNE_716_MONOMER or MetaCyc_GJNE_3428_MONOMER or MetaCyc_GJNE_3782_MONOMER or MetaCyc_GJNE_4792_MONOMER or MetaCyc_GJNE_5416_MONOMER or MetaCyc_GJNE_5533_MONOMER or MetaCyc_GJNE_2063_MONOMER or MetaCyc_GJNE_2633_MONOMER

154. MNXR23933_i, EC 4.2.1.59
   a trans-octadec-2-enoyl-[acp] + H2O <-> a (R)-3-hydroxystearoyl-[acp]  (intracellular)

155. MNXR20331_i, EC 1.3.1.10
   H(+) + a trans-2-enoyl-[acyl-carrier protein] + NADPH <-> NADP(+) + a 2,3,4-saturated fatty acyl-[acp]  (intracellular)

156. MNXR36837_i, EC 2.3.1.41
   CO(2) + a 3-oxoacyl-[acp] + holo-[acyl-carrier protein] <-> a 2,3,4-saturated fatty acyl-[acp] + a malonyl-[acp]  (intracellular)
   Genes: MetaCyc_GJNE_4672_MONOMER or MetaCyc_GJNE_2061_MONOMER or MetaCyc_GJNE_2065_MONOMER

157. MNXR20330_i, EC 1.3.1.9
   H(+) + NADH(2-) + a trans-2-enoyl-[acyl-carrier protein] <-> a 2,3,4-saturated fatty acyl-[acp] + NAD(+)  (intracellular)
   Genes: MetaCyc_GJNE_1382_MONOMER or MetaCyc_GJNE_1943_MONOMER

158. MNXR63931_i, EC 2.3.1.51
   a 1,2-diacylglycerol-3-phosphate + holo-[acyl-carrier protein] <-> 1-acyl-sn-glycerol 3-phosphate + a 2,3,4-saturated fatty acyl-[acp]  (intracellular)
   Genes: MetaCyc_GJNE_474_MONOMER or MetaCyc_GJNE_1213_MONOMER or MetaCyc_GJNE_2386_MONOMER

159. acyl-ACP:sn-glycerol-3-phosphate 1-O-acyltransferase (MNXR61130_i), EC 2.3.1.15
   sn-glycerol 3-phosphate(2-) + acyl-[acyl-carrier protein] <-> 1-acyl-sn-glycerol 3-phosphate + holo-[acyl-carrier protein]  (intracellular)
   Genes: MetaCyc_GJNE_542_MONOMER or MetaCyc_GJNE_2066_MONOMER

160. acyl-ACP:1-acyl-sn-glycerol-3-phosphate 2-O-acyltransferase (MNXR61131_i), EC 2.3.1.51
   a 1,2-diacylglycerol-3-phosphate + holo-[acyl-carrier protein] <-> 1-acyl-sn-glycerol 3-phosphate + acyl-[acyl-carrier protein]  (intracellular)
   Genes: MetaCyc_GJNE_474_MONOMER or MetaCyc_GJNE_1213_MONOMER or MetaCyc_GJNE_2386_MONOMER

161. MNXR61508_i, EC 2.3.1.41
   CO(2) + a 3-oxoacyl-[acp] + holo-[acyl-carrier protein] <-> a malonyl-[acp] + acyl-[acyl-carrier protein]  (intracellular)
   Genes: MetaCyc_GJNE_4672_MONOMER or MetaCyc_GJNE_2061_MONOMER or MetaCyc_GJNE_2065_MONOMER

162. MNXR64018_i, EC 2.3.1.41
   a cis-delta19-C38:1-[acp] + a malonyl-[acp] <-> a cis-delta21-3-oxo-C40:1-[acp] + CO(2) + holo-[acyl-carrier protein]  (intracellular)
   Genes: MetaCyc_GJNE_4672_MONOMER or MetaCyc_GJNE_2061_MONOMER or MetaCyc_GJNE_2065_MONOMER

163. MNXR64043_i, EC 1.1.1.100
   H(+) + a cis-delta21-3-oxo-C40:1-[acp] + NADPH <-> a cis-delta21-3-hydroxyC40:1-[acp] + NADP(+)  (intracellular)
   Genes: MetaCyc_GJNE_716_MONOMER

164. MNXR62274_i, EC 1.2.1.77
   H2O + NADP(+) + 3,4-dehydroadipyl-CoA semialdehyde <-> 2 H(+) + NADPH + cis-3,4-dehydroadipyl-CoA  (intracellular)
   Genes: MetaCyc_GJNE_4811_MONOMER

165. MNXR63202_i
   2 H(+) + 2,3-didehydroadipoyl-CoA <-> cis-3,4-dehydroadipyl-CoA  (intracellular)

166. MNXR63883_i, EC 1.1.1.91
   H(+) + NADPH + 4-nitrobenzaldehyde <-> NADP(+) + 4-nitrobenzyl alcohol  (intracellular)
   Genes: MetaCyc_GJNE_5408_MONOMER

167. MNXR61881_i, EC 1.1.1.91
   H(+) + an aromatic aldehyde + NADPH <-> phenol + NADP(+)  (intracellular)
   Genes: MetaCyc_GJNE_5408_MONOMER

168. aryl-sulfate sulfohydrolase (MNXR59230_i), EC 3.1.6.1
   H(+) + phenol + sulfate <-> aryl sulfate + H2O  (intracellular)
   Genes: MetaCyc_GJNE_1505_MONOMER or MetaCyc_GJNE_3733_MONOMER or MetaCyc_GJNE_5067_MONOMER

169. MNXR20967_i, EC 1.3.1.10
   H(+) + a trans-Δ3-cis-Δ7-tetradecenoyl-[acp] + NADPH <-> a cis-Δ7-tetradecenoyl-[acp] + NADP(+)  (intracellular)

170. MNXR37316_i, EC 2.3.1.41
   a 3-oxo-cis-Δ9-hexadecenoyl-[acp] + CO(2) + holo-[acyl-carrier protein] <-> a cis-Δ7-tetradecenoyl-[acp] + a malonyl-[acp]  (intracellular)
   Genes: MetaCyc_GJNE_4672_MONOMER or MetaCyc_GJNE_2061_MONOMER or MetaCyc_GJNE_2065_MONOMER

171. MNXR64033_i, EC 2.3.1.41
   a cis-delta7-C26:1-[acp] + a malonyl-[acp] <-> a cis-delta9-3-oxo-C28:1-[acp] + CO(2) + holo-[acyl-carrier protein]  (intracellular)
   Genes: MetaCyc_GJNE_4672_MONOMER or MetaCyc_GJNE_2061_MONOMER or MetaCyc_GJNE_2065_MONOMER

172. MNXR64035_i, EC 1.1.1.100
   H(+) + a cis-delta9-3-oxo-C28:1-[acp] + NADPH <-> a cis-delta9-3-hydroxyC28:1-[acp] + NADP(+)  (intracellular)
   Genes: MetaCyc_GJNE_716_MONOMER

173. MNXR20971_i, EC 1.3.1.10
   H(+) + a trans-Δ3-cis-Δ9-hexadecenoyl-[acp] + NADPH <-> NADP(+) + a palmitoleoyl-[acp]  (intracellular)

174. MNXR37224_i, EC 2.3.1.-
   (KDO)2-(palmitoleoyl)-lipid IVA + holo-[acyl-carrier protein] <-> a palmitoleoyl-[acp] + (KDO)2-lipid IVA  (intracellular)

175. MNXR37888_i, EC 3.1.2.14
   H2O + a palmitoleoyl-[acp] <-> H(+) + holo-[acyl-carrier protein] + palmitoleate  (intracellular)

176. MNXR37413_i, EC 2.3.1.41
   a 3-oxo-pimelyl-[acp] methyl ester + CO(2) + holo-[acyl-carrier protein] <-> a glutaryl-[acp] methyl ester + a malonyl-[acp]  (intracellular)
   Genes: MetaCyc_GJNE_4672_MONOMER or MetaCyc_GJNE_2061_MONOMER or MetaCyc_GJNE_2065_MONOMER

177. MNXR21508_i, EC 1.3.1.10
   H(+) + an enoylglutaryl-[acp] methyl ester + NADPH <-> a glutaryl-[acp] methyl ester + NADP(+)  (intracellular)

178. S-(hydroxymethyl)glutathione:NADP+ oxidoreductase (MNXR8605_i), EC 1.1.1.284
   H(+) + NADPH + S-formylglutathionate(1-) <-> S-(hydroxymethyl)glutathione(1-) + NADP(+)  (intracellular)
   Genes: MetaCyc_GJNE_3650_MONOMER or MetaCyc_GJNE_4313_MONOMER or MetaCyc_GJNE_5366_MONOMER

179. NADPH2:quinone oxidoreductase (MNXR35716_i), EC 1.6.5.5
   a quinone + NADPH <-> NADP(+) + semiquinone  (intracellular)
   Genes: MetaCyc_GJNE_3552_MONOMER or MetaCyc_GJNE_4032_MONOMER or MetaCyc_GJNE_4074_MONOMER or MetaCyc_GJNE_4603_MONOMER or MetaCyc_GJNE_5425_MONOMER or MetaCyc_GJNE_860_MONOMER or MetaCyc_GJNE_1017_MONOMER

180. MNXR24132_i, EC 1.3.1.10
   H(+) + a trans-Δ3-cis-Δ5-dodecenoyl-[acp] + NADPH <-> a cis-Δ5-dodecenoyl-[acp] + NADP(+)  (intracellular)

181. MNXR37315_i, EC 2.3.1.41
   a 3-oxo-cis-Δ7-tetradecenoyl-[acp] + CO(2) + holo-[acyl-carrier protein] <-> a cis-Δ5-dodecenoyl-[acp] + a malonyl-[acp]  (intracellular)
   Genes: MetaCyc_GJNE_4672_MONOMER or MetaCyc_GJNE_2061_MONOMER or MetaCyc_GJNE_2065_MONOMER

182. MNXR64084_i, EC 2.3.1.41
   a cis-delta15-C34:1-[acp] + a malonyl-[acp] <-> a cis-delta17-3-oxo-C36:1-[acp] + CO(2) + holo-[acyl-carrier protein]  (intracellular)
   Genes: MetaCyc_GJNE_4672_MONOMER or MetaCyc_GJNE_2061_MONOMER or MetaCyc_GJNE_2065_MONOMER

183. MNXR64086_i, EC 1.1.1.100
   H(+) + a cis-delta17-3-oxo-C36:1-[acp] + NADPH <-> a cis-delta17-3-hydroxyC36:1-[acp] + NADP(+)  (intracellular)
   Genes: MetaCyc_GJNE_716_MONOMER or MetaCyc_GJNE_3428_MONOMER or MetaCyc_GJNE_3782_MONOMER or MetaCyc_GJNE_4792_MONOMER or MetaCyc_GJNE_5416_MONOMER or MetaCyc_GJNE_5533_MONOMER or MetaCyc_GJNE_2063_MONOMER or MetaCyc_GJNE_2633_MONOMER

184. MNXR3146_i, EC 1.1.1.86
   H(+) + (S)-2-hydroxy-2-ethyl-3-oxobutanoate + NADPH <-> (2R,3R)-2,3-dihydroxy-3-methylpentanoate + NADP(+)  (intracellular)
   Genes: MetaCyc_GJNE_1007_MONOMER

185. MNXR23894_i
   H(+) + a cis-vaccen-2-enoyl-[acp] + NADPH <-> a cis-vaccenoyl-[acp] + NADP(+)  (intracellular)

186. MNXR37890_i, EC 3.1.2.14
   H(+) + cis-vaccenate + holo-[acyl-carrier protein] <-> a cis-vaccenoyl-[acp] + H2O  (intracellular)

187. MNXR62989_i, EC 1.1.1.100
   H(+) + NADPH + 3-oxo-docosapentaenoyl-CoA <-> NADP(+) + 3-hydroxy-docosapentaenoyl-CoA  (intracellular)
   Genes: MetaCyc_GJNE_716_MONOMER or MetaCyc_GJNE_3428_MONOMER or MetaCyc_GJNE_3782_MONOMER or MetaCyc_GJNE_4792_MONOMER or MetaCyc_GJNE_5416_MONOMER or MetaCyc_GJNE_5533_MONOMER or MetaCyc_GJNE_2063_MONOMER or MetaCyc_GJNE_2633_MONOMER

188. MNXR23861_i, EC 1.1.1.100
   H(+) + NADPH + an acetoacetyl-[acp] <-> NADP(+) + a (R)-3-hydroxybutanoyl-[acp]  (intracellular)
   Genes: MetaCyc_GJNE_716_MONOMER or MetaCyc_GJNE_3428_MONOMER or MetaCyc_GJNE_3782_MONOMER or MetaCyc_GJNE_4792_MONOMER or MetaCyc_GJNE_5416_MONOMER or MetaCyc_GJNE_5533_MONOMER or MetaCyc_GJNE_2063_MONOMER or MetaCyc_GJNE_2633_MONOMER

189. MNXR20006_i, EC 4.2.1.59
   H2O + a crotonyl-[acp] <-> a (R)-3-hydroxybutanoyl-[acp]  (intracellular)

190. MNXR62733_i, EC 1.1.1.100
   H(+) + NADPH + 3-oxo-eicosatrienoyl-CoA <-> NADP(+) + 3-hydroxy-eicosatrienoyl-CoA  (intracellular)
   Genes: MetaCyc_GJNE_716_MONOMER or MetaCyc_GJNE_3428_MONOMER or MetaCyc_GJNE_3782_MONOMER or MetaCyc_GJNE_4792_MONOMER or MetaCyc_GJNE_5416_MONOMER or MetaCyc_GJNE_5533_MONOMER or MetaCyc_GJNE_2063_MONOMER or MetaCyc_GJNE_2633_MONOMER

191. MNXR24381_i, EC 1.3.1.-
   a (1'-hydroxy-3',5'-dioxo-2'-(3''-oxobutanoyl)cyclohexyl)-3,5-dioxohexanethioate-[PKS-acp] + NADPH <-> a (1',5'-dihydroxy-3'-oxo-2'-(3''-oxobutanoyl)cyclohexyl)-3,5-dioxohexanethioate-[PKS-acp] + NADP(+)  (intracellular)
   Genes: MetaCyc_GJNE_4499_MONOMER

192. MNXR23864_i, EC 1.1.1.100
   H(+) + NADPH + a 3-oxo-hexanoyl-[acp] <-> an (R)-3-hydroxyhexanoyl-[acp] + NADP(+)  (intracellular)
   Genes: MetaCyc_GJNE_716_MONOMER or MetaCyc_GJNE_3428_MONOMER or MetaCyc_GJNE_3782_MONOMER or MetaCyc_GJNE_4792_MONOMER or MetaCyc_GJNE_5416_MONOMER or MetaCyc_GJNE_5533_MONOMER or MetaCyc_GJNE_2063_MONOMER or MetaCyc_GJNE_2633_MONOMER

193. MNXR23865_i, EC 4.2.1.59
   H2O + a trans hex-2-enoyl-[acp] <-> an (R)-3-hydroxyhexanoyl-[acp]  (intracellular)

194. MNXR20969_i, EC 1.1.1.100
   H(+) + a 3-oxo-cis-Δ9-hexadecenoyl-[acp] + NADPH <-> a 3R-hydroxy cis Δ9-hexadecenoyl-[acp] + NADP(+)  (intracellular)
   Genes: MetaCyc_GJNE_716_MONOMER or MetaCyc_GJNE_3428_MONOMER or MetaCyc_GJNE_3782_MONOMER or MetaCyc_GJNE_4792_MONOMER or MetaCyc_GJNE_5416_MONOMER or MetaCyc_GJNE_5533_MONOMER or MetaCyc_GJNE_2063_MONOMER or MetaCyc_GJNE_2633_MONOMER

195. MNXR20970_i, EC 4.2.1.59
   a 3R-hydroxy cis Δ9-hexadecenoyl-[acp] <-> a trans-Δ3-cis-Δ9-hexadecenoyl-[acp] + H2O  (intracellular)

196. MNXR62742_i, EC 1.1.1.100
   H(+) + NADPH + a 3-oxo-docosapentaenoyl [acp] <-> NADP(+) + 3R-hydroxy-docosapentaenoyl [acp]  (intracellular)
   Genes: MetaCyc_GJNE_716_MONOMER or MetaCyc_GJNE_3428_MONOMER or MetaCyc_GJNE_3782_MONOMER or MetaCyc_GJNE_4792_MONOMER or MetaCyc_GJNE_5416_MONOMER or MetaCyc_GJNE_5533_MONOMER or MetaCyc_GJNE_2063_MONOMER or MetaCyc_GJNE_2633_MONOMER

197. MNXR64056_i, EC 1.1.1.100
   H(+) + a cis,cis-delta7,25-3-oxo-C44:2-[acp] + NADPH <-> a cis,cis-delta7,25-3-hydroxyC44:2-[acp] + NADP(+)  (intracellular)
   Genes: MetaCyc_GJNE_716_MONOMER or MetaCyc_GJNE_3428_MONOMER or MetaCyc_GJNE_3782_MONOMER or MetaCyc_GJNE_4792_MONOMER or MetaCyc_GJNE_5416_MONOMER or MetaCyc_GJNE_5533_MONOMER or MetaCyc_GJNE_2063_MONOMER or MetaCyc_GJNE_2633_MONOMER

198. MNXR64080_i, EC 1.1.1.100
   H(+) + a cis-delta5-3-oxo-C24:1-[acp] + NADPH <-> a cis-delta5-3-hydroxyC24:1-[acp] + NADP(+)  (intracellular)
   Genes: MetaCyc_GJNE_716_MONOMER or MetaCyc_GJNE_3428_MONOMER or MetaCyc_GJNE_3782_MONOMER or MetaCyc_GJNE_4792_MONOMER or MetaCyc_GJNE_5416_MONOMER or MetaCyc_GJNE_5533_MONOMER or MetaCyc_GJNE_2063_MONOMER or MetaCyc_GJNE_2633_MONOMER

199. MNXR64017_i, EC 1.1.1.100
   H(+) + a cis,cis-delta15,33-3-oxo-C52:2-[acp] + NADPH <-> a cis,cis-delta15,33-3-hydroxy C52:2-[acp] + NADP(+)  (intracellular)
   Genes: MetaCyc_GJNE_716_MONOMER or MetaCyc_GJNE_3428_MONOMER or MetaCyc_GJNE_3782_MONOMER or MetaCyc_GJNE_4792_MONOMER or MetaCyc_GJNE_5416_MONOMER or MetaCyc_GJNE_5533_MONOMER or MetaCyc_GJNE_2063_MONOMER or MetaCyc_GJNE_2633_MONOMER

200. MNXR64024_i, EC 1.1.1.100
   H(+) + a cis,cis-delta5,23-3-oxo-C42:2-[acp] + NADPH <-> a cis,cis-delta5,23-3-hydroxyC42:2-[acp] + NADP(+)  (intracellular)
   Genes: MetaCyc_GJNE_716_MONOMER or MetaCyc_GJNE_3428_MONOMER or MetaCyc_GJNE_3782_MONOMER or MetaCyc_GJNE_4792_MONOMER or MetaCyc_GJNE_5416_MONOMER or MetaCyc_GJNE_5533_MONOMER or MetaCyc_GJNE_2063_MONOMER or MetaCyc_GJNE_2633_MONOMER

201. MNXR24442_i, EC 1.1.1.100
   NADPH + a 3-oxo-behenoyl-[acp] <-> NADP(+) + a (R)-3-hydroxybehenoyl-[acp]  (intracellular)
   Genes: MetaCyc_GJNE_716_MONOMER or MetaCyc_GJNE_3428_MONOMER or MetaCyc_GJNE_3782_MONOMER or MetaCyc_GJNE_4792_MONOMER or MetaCyc_GJNE_5416_MONOMER or MetaCyc_GJNE_5533_MONOMER or MetaCyc_GJNE_2063_MONOMER or MetaCyc_GJNE_2633_MONOMER

202. MNXR19616_i, EC 1.1.1.100
   H(+) + NADPH + a 3-oxoacyl-[acp] <-> NADP(+) + a (3R)-3-hydroxyacyl-[acyl-carrier protein]  (intracellular)
   Genes: MetaCyc_GJNE_716_MONOMER or MetaCyc_GJNE_3428_MONOMER or MetaCyc_GJNE_3782_MONOMER or MetaCyc_GJNE_4792_MONOMER or MetaCyc_GJNE_5416_MONOMER or MetaCyc_GJNE_5533_MONOMER or MetaCyc_GJNE_2063_MONOMER or MetaCyc_GJNE_2633_MONOMER

203. MNXR19611_i, EC 4.2.1.59
   H2O + a trans-2-enoyl-[acyl-carrier protein] <-> a (3R)-3-hydroxyacyl-[acyl-carrier protein]  (intracellular)

204. MNXR21510_i, EC 1.1.1.100
   H(+) + a 3-oxo-pimelyl-[acp] methyl ester + NADPH <-> a 3R-hydroxypimelyl-[acp] methyl ester + NADP(+)  (intracellular)
   Genes: MetaCyc_GJNE_716_MONOMER

205. MNXR21511_i, EC 4.2.1.59
   a 3R-hydroxypimelyl-[acp] methyl ester <-> an enoylpimelyl-[acp] methyl ester + H2O  (intracellular)

206. MNXR21512_i, EC 1.3.1.10
   H(+) + an enoylpimelyl-[acp] methyl ester + NADPH <-> a pimelyl-[acp] methyl ester + NADP(+)  (intracellular)

207. MNXR21513_i, EC 3.1.1.85
   H(+) + a pimelyl-[acp] + methanol <-> a pimelyl-[acp] methyl ester + H2O  (intracellular)

208. MNXR5632_i, EC 1.1.1.-, 1.1.1.42
   H(+) + oxalatosuccinate(3-) + NADPH <-> D-threo-isocitrate(3-) + NADP(+)  (intracellular)
   Genes: MetaCyc_GJNE_4825_MONOMER or MetaCyc_GJNE_2525_MONOMER

209. MNXR444_i, EC 4.2.1.3
   H2O + cis-aconitate(3-) <-> D-threo-isocitrate(3-)  (intracellular)
   Genes: MetaCyc_GJNE_3583_MONOMER or MetaCyc_GJNE_1580_MONOMER or MetaCyc_GJNE_2130_MONOMER

210. RXN-14047
   citrate <-> D-threo-isocitrate(3-)  (intracellular)
   Genes: MetaCyc_GJNE_3583_MONOMER or MetaCyc_GJNE_1580_MONOMER or MetaCyc_GJNE_2130_MONOMER

211. MNXR3069_i, EC 1.1.1.42
   D-threo-isocitrate(3-) + NADP(+) <-> CO(2) + 2-oxoglutarate + NADPH  (intracellular)
   Genes: MetaCyc_GJNE_4825_MONOMER or MetaCyc_GJNE_2525_MONOMER

212. MNXR19607_i, EC 1.2.4.2
   2 H(+) + a [2-oxoglutarate dehydrogenase E2 protein] N6-lipoyl-L-lysine + 2-oxoglutarate <-> a [2-oxoglutarate dehydrogenase E2 protein] N6-S-succinyldihydrolipoyl-L-lysine + CO(2)  (intracellular)
   Genes: MetaCyc_GJNE_1851_MONOMER

213. MNXR63852_i, EC 2.3.1.61
   H(+) + a [2-oxoglutarate dehydrogenase E2 protein] N6-dihydrolipoyl-L-lysine + succinyl-CoA <-> CoA + a [2-oxoglutarate dehydrogenase E2 protein] N6-S-succinyldihydrolipoyl-L-lysine  (intracellular)
   Genes: MetaCyc_GJNE_1850_MONOMER

214. MNXR7076_i, EC 4.1.1.68
   H(+) + (3E)-5-oxopent-3-ene-1,2,5-tricarboxylate <-> CO(2) + 2-oxohept-3-enedioate  (intracellular)
   Genes: MetaCyc_GJNE_31_MONOMER

215. 2-Aryl-2-methylmalonate carboxy-lyase (MNXR48743_i), EC 4.1.1.76
   2-aryl-2-methylmalonic acid <-> CO(2) + 2-arylpropionate  (intracellular)
   Genes: MetaCyc_GJNE_28_MONOMER

216. MNXR63796_i, EC 2.3.1.41
   H(+) + a dodecanoyl-[acp] + malonyl-CoA <-> CoA + CO(2) + a 3-oxo-myristoyl-[acp]  (intracellular)
   Genes: MetaCyc_GJNE_4672_MONOMER or MetaCyc_GJNE_2061_MONOMER or MetaCyc_GJNE_2065_MONOMER

217. MNXR23878_i, EC 1.1.1.100
   H(+) + NADPH + a 3-oxo-myristoyl-[acp] <-> NADP(+) + an (3R)-3-hydroxymyristoyl-[acp]  (intracellular)
   Genes: MetaCyc_GJNE_716_MONOMER

218. MNXR38095_i, EC 2.3.1.129
   UDP-N-acetyl-alpha-D-glucosamine(2-) + an (3R)-3-hydroxymyristoyl-[acp] <-> UDP-3-O-[(3R)-3-hydroxytetradecanoyl]-N-acetyl-alpha-D-glucosamine + holo-[acyl-carrier protein]  (intracellular)
   Genes: MetaCyc_GJNE_1659_MONOMER

219. MNXR64009_i, EC 2.3.1.41
   a cis-delta17-C36:1-[acp] + a malonyl-[acp] <-> a cis-delta19-3-oxo-C38:1-[acp] + CO(2) + holo-[acyl-carrier protein]  (intracellular)
   Genes: MetaCyc_GJNE_4672_MONOMER or MetaCyc_GJNE_2061_MONOMER or MetaCyc_GJNE_2065_MONOMER

220. MNXR64012_i, EC 1.1.1.100
   H(+) + a cis-delta19-3-oxo-C38:1-[acp] + NADPH <-> a cis-delta19-3-hydroxyC38:1-[acp] + NADP(+)  (intracellular)
   Genes: MetaCyc_GJNE_716_MONOMER

221. MNXR64040_i, EC 1.1.1.100
   H(+) + a cis,cis-delta7,19-3-oxo-C38:2-[acp] + NADPH <-> a cis,cis-delta7,19-3-hydroxyC38:2-[acp] + NADP(+)  (intracellular)
   Genes: MetaCyc_GJNE_716_MONOMER or MetaCyc_GJNE_3428_MONOMER or MetaCyc_GJNE_3782_MONOMER or MetaCyc_GJNE_4792_MONOMER or MetaCyc_GJNE_5416_MONOMER or MetaCyc_GJNE_5533_MONOMER or MetaCyc_GJNE_2063_MONOMER or MetaCyc_GJNE_2633_MONOMER

222. MNXR64074_i, EC 1.1.1.100
   H(+) + a cis,cis-delta21,39-3-oxo-C58:2-[acp] + NADPH <-> a cis,cis-delta21,39-3-hydroxyC58:2-[acp] + NADP(+)  (intracellular)
   Genes: MetaCyc_GJNE_716_MONOMER or MetaCyc_GJNE_3428_MONOMER or MetaCyc_GJNE_3782_MONOMER or MetaCyc_GJNE_4792_MONOMER or MetaCyc_GJNE_5416_MONOMER or MetaCyc_GJNE_5533_MONOMER or MetaCyc_GJNE_2063_MONOMER or MetaCyc_GJNE_2633_MONOMER

223. MNXR64085_i, EC 1.1.1.100
   H(+) + a cis,cis-delta11,29-3-oxo-C48:2-[acp] + NADPH <-> a cis,cis-delta11,29-3-hydroxy C48:2-[acp] + NADP(+)  (intracellular)
   Genes: MetaCyc_GJNE_716_MONOMER or MetaCyc_GJNE_3428_MONOMER or MetaCyc_GJNE_3782_MONOMER or MetaCyc_GJNE_4792_MONOMER or MetaCyc_GJNE_5416_MONOMER or MetaCyc_GJNE_5533_MONOMER or MetaCyc_GJNE_2063_MONOMER or MetaCyc_GJNE_2633_MONOMER

224. MNXR64091_i, EC 1.1.1.100
   H(+) + a cis,cis-delta19,31-3-oxo-C50:2-[acp] + NADPH <-> a cis,cis-delta19,31-3-hydroxyC50:2-[acp] + NADP(+)  (intracellular)
   Genes: MetaCyc_GJNE_716_MONOMER or MetaCyc_GJNE_3428_MONOMER or MetaCyc_GJNE_3782_MONOMER or MetaCyc_GJNE_4792_MONOMER or MetaCyc_GJNE_5416_MONOMER or MetaCyc_GJNE_5533_MONOMER or MetaCyc_GJNE_2063_MONOMER or MetaCyc_GJNE_2633_MONOMER

225. MNXR20965_i, EC 1.1.1.100
   H(+) + a 3-oxo-cis-Δ7-tetradecenoyl-[acp] + NADPH <-> a 3R-hydroxy cis Δ7-tetradecenoyl-[acp] + NADP(+)  (intracellular)
   Genes: MetaCyc_GJNE_716_MONOMER or MetaCyc_GJNE_3428_MONOMER or MetaCyc_GJNE_3782_MONOMER or MetaCyc_GJNE_4792_MONOMER or MetaCyc_GJNE_5416_MONOMER or MetaCyc_GJNE_5533_MONOMER or MetaCyc_GJNE_2063_MONOMER or MetaCyc_GJNE_2633_MONOMER

226. MNXR20966_i, EC 4.2.1.59
   a 3R-hydroxy cis Δ7-tetradecenoyl-[acp] <-> a trans-Δ3-cis-Δ7-tetradecenoyl-[acp] + H2O  (intracellular)

227. MNXR23892_i, EC 1.1.1.100
   H(+) + a 3-oxo-cis-vaccenoyl-[acp] + NADPH <-> a (R)-3-hydroxy-cis-vaccenoyl-[acp] + NADP(+)  (intracellular)
   Genes: MetaCyc_GJNE_716_MONOMER

228. MNXR23893_i, EC 4.2.1.59
   a (R)-3-hydroxy-cis-vaccenoyl-[acp] <-> a cis-vaccen-2-enoyl-[acp] + H2O  (intracellular)

229. MNXR64031_i, EC 1.1.1.100
   H(+) + a cis,cis-delta13,25-3-oxo-C44:2-[acp] + NADPH <-> a cis,cis-delta13,25-3-hydroxyC44:2-[acp] + NADP(+)  (intracellular)
   Genes: MetaCyc_GJNE_716_MONOMER or MetaCyc_GJNE_3428_MONOMER or MetaCyc_GJNE_3782_MONOMER or MetaCyc_GJNE_4792_MONOMER or MetaCyc_GJNE_5416_MONOMER or MetaCyc_GJNE_5533_MONOMER or MetaCyc_GJNE_2063_MONOMER or MetaCyc_GJNE_2633_MONOMER

230. MNXR23882_i, EC 1.1.1.100
   H(+) + NADPH + a 3-oxo-palmitoyl-[acp] <-> an (R)-3-hydroxypalmitoyl-[acp] + NADP(+)  (intracellular)
   Genes: MetaCyc_GJNE_716_MONOMER

231. MNXR20008_i, EC 4.2.1.59
   H2O + a trans hexadecenoyl-[acp] <-> an (R)-3-hydroxypalmitoyl-[acp]  (intracellular)

232. MNXR64021_i, EC 1.1.1.100
   H(+) + a cis-delta11-3-oxo-C30:1-[acp] + NADPH <-> a cis-delta11-3-hydroxyC30:1-[acp] + NADP(+)  (intracellular)
   Genes: MetaCyc_GJNE_716_MONOMER

233. MNXR64079_i, EC 1.1.1.100
   H(+) + a cis,cis-delta17,29-3-oxo-C48:2-[acp] + NADPH <-> a cis,cis-delta17,29-3-hydroxyC48:2-[acp] + NADP(+)  (intracellular)
   Genes: MetaCyc_GJNE_716_MONOMER or MetaCyc_GJNE_3428_MONOMER or MetaCyc_GJNE_3782_MONOMER or MetaCyc_GJNE_4792_MONOMER or MetaCyc_GJNE_5416_MONOMER or MetaCyc_GJNE_5533_MONOMER or MetaCyc_GJNE_2063_MONOMER or MetaCyc_GJNE_2633_MONOMER

234. MNXR21506_i, EC 1.1.1.100
   H(+) + a 3-oxo-glutaryl-[acp] methyl ester + NADPH <-> a 3R-hydroxyglutaryl-[acp] methyl ester + NADP(+)  (intracellular)
   Genes: MetaCyc_GJNE_716_MONOMER